Oxidative phosphorylation in Streptomyces ferrugineus

Class: Energy metabolism. Proteins placed by automatic annotation (unreviewed entries).

Member: cytochrome-c oxidase (EC 7.1.1.9). Genes: ctaD (IM697_26215, A0A7M2SDX3), ctaD (IM697_28210, A0A7M2SFR4), ctaD (IM697_11090, A0A7M2SR77), ctaD (IM697_20820, A0A7M2SYN9)
  4 Fe(II)-[cytochrome c] + O2 + 8 H(+)(in) = 4 Fe(III)-[cytochrome c] + 2 H2O + 4 H(+)(out) [RHEA:11436]
